Heme O biosynthesis in Stakelama tenebrarum

Class: Porphyrin-containing compound metabolism. Proteins placed by automatic annotation (unreviewed entries).

Sub-pathway: heme O from protoheme
Step 1 of 1: heme o synthase (EC 2.5.1.141). Genes: ctaB (G5C33_00100, A0A6G6Y0A7)
  heme b + (2E,6E)-farnesyl diphosphate + H2O = Fe(II)-heme o + diphosphate [RHEA:28070]
